# Galactose metabolism - Janthinobacterium agaricidamnosum
KEGG pathway jag00052
Organism: Janthinobacterium agaricidamnosum (Prokaryotes > Bacteria > Betaproteobacteria > Janthinobacterium)
The steps and any description are KEGG's general ones. This genome's genes are matched to them by orthology.
Class: Metabolism > Carbohydrate metabolism

[Galactose degradation, Leloir pathway, galactose => alpha-D-glucose-1P (module M00632, complete in this genome)]
(1) D-Galactose <=> alpha-D-Galactose (R10619, EC 5.1.3.3). Catalysed by aldose 1-epimerase: mro (GJA_5129).
(2) alpha-D-Galactose => alpha-D-Galactose 1-phosphate. ATP + alpha-D-Galactose <=> ADP + alpha-D-Galactose 1-phosphate (R01092, EC 2.7.1.6). Catalysed by galactokinase: galK (GJA_4232).
(3) alpha-D-Galactose 1-phosphate + UDP-glucose <=> UDP-alpha-D-galactose + D-Glucose 1-phosphate. UDP-glucose + alpha-D-Galactose 1-phosphate <=> D-Glucose 1-phosphate + UDP-alpha-D-galactose (R00955, EC 2.7.7.12). Catalysed by UDPglucose--hexose-1-phosphate uridylyltransferase: galT (GJA_4234).
(4) UDP-alpha-D-galactose <=> UDP-glucose. UDP-glucose <=> UDP-alpha-D-galactose (R00291, EC 5.1.3.2). Catalysed by UDP-glucose 4-epimerase: galE (GJA_3984).

[Further reactions]
- D-Tagatose 6-phosphate <=> D-Tagatose 1,6-bisphosphate. D-Tagatose 6-phosphate + ATP <=> D-Tagatose 1,6-bisphosphate + ADP (R03236, EC 2.7.1.11). Catalysed by ATP-dependent phosphofructokinase / diphosphate-dependent phosphofructokinase: GJA_504.
- Lactose => alpha-D-Glucose + D-Galactose. Lactose + H2O <=> alpha-D-Glucose + D-Galactose (R01678, EC 3.2.1.23). Catalysed by beta-galactosidase: GJA_2345, GJA_582.
- alpha-D-Glucose <=> alpha-D-Glucose 6-phosphate. ATP + alpha-D-Glucose <=> ADP + alpha-D-Glucose 6-phosphate (R01786, EC 2.7.1.2). Catalysed by glucokinase: glk (GJA_2998), glk (GJA_4297).
- Galactan => D-Galactose. Galactan + H2O <=> D-Galactose + Galactan (R01105, EC 3.2.1.23). Catalysed by beta-galactosidase: GJA_2345, GJA_582.
- D-Glucose 1-phosphate <=> UDP-glucose. UTP + D-Glucose 1-phosphate <=> Diphosphate + UDP-glucose (R00289, EC 2.7.7.9). Catalysed by UTP--glucose-1-phosphate uridylyltransferase: galU (GJA_2812); UTP---glucose-1-phosphate uridylyltransferase: GJA_3983.
- D-Glucose 1-phosphate <=> alpha-D-Glucose 6-phosphate (R00959, EC 5.4.2.2). Catalysed by phosphoglucomutase: pgm (GJA_1068); phosphomannomutase / phosphoglucomutase: GJA_788.

[Modules complete in this genome]
- Galactose degradation, Leloir pathway, galactose => alpha-D-glucose-1P (M00632)
- UDP-Gal biosynthesis, Gal => UDP-Gal (M00554)
